Siroheme biosynthesis in Paracoccus alcaliphilus

Class: Porphyrin-containing compound metabolism. Proteins placed by automatic annotation (unreviewed entries).

Other members. Genes: SAMN04489859_101063 (A0A1H8HRQ5)
